Methylglyoxal degradation in Ahrensia marina

Class: Secondary metabolite metabolism. Proteins placed by automatic annotation (unreviewed entries).

Sub-pathway: (R)-lactate from methylglyoxal
Step 2 of 2: hydroxyacylglutathione hydrolase (EC 3.1.2.6). Genes: gloB (SU32_00050, A0A0N0E8T2)
  an S-(2-hydroxyacyl)glutathione + H2O = a 2-hydroxy carboxylate + glutathione + H(+) [RHEA:21864]
